Cofactor and Prosthetic Group Biosynthesis in Corynebacterium testudinoris DSM 44614
Subsystem of EMBL GEMs Corynebacterium testudinoris DSM 44614, a genome-scale metabolic model of Corynebacterium testudinoris DSM 44614. It holds 97 reactions and 85 genes.
The model file names no subsystems; reactions are grouped by the subsystem or pathway that their identifiers have in BiGG, VMH, KEGG or MetaCyc, so a group may be only a fragment of its pathway.

1. 4-aminobenzoate synthase (ADCL), EC 4.1.3.38
   4-amino-4-deoxychorismate -> 4-Aminobenzoate + H+ + Pyruvate  (cytosol)
   Genes: WP_047253772.1 or WP_083985705.1

2. Dihydropteroate synthase (DHPS2), EC 2.5.1.15
   4-Aminobenzoate + 6-hydroxymethyl-dihydropterin pyrophosphate -> Dihydropteroate + Diphosphate  (cytosol)
   Genes: WP_047253855.1 or WP_083985693.1

3. Dihydrofolate synthase (DHFS), EC 6.3.2.17
   ATP + Dihydropteroate + L-Glutamate -> ADP + 7,8-Dihydrofolate + H+ + Phosphate  (cytosol)
   Genes: WP_047254385.1

4. Dihydrofolate reductase (DHFR), EC 1.5.1.3
   7,8-Dihydrofolate + H+ + Nicotinamide adenine dinucleotide phosphate - reduced <-> Nicotinamide adenine dinucleotide phosphate + 5,6,7,8-Tetrahydrofolate  (cytosol)
   Genes: WP_047252571.1

5. 1-deoxy-D-xylulose 5-phosphate synthase (DXPS), EC 2.2.1.7
   Glyceraldehyde 3-phosphate + H+ + Pyruvate -> CO2 + 1-deoxy-D-xylulose 5-phosphate  (cytosol)
   Genes: WP_047253220.1

6. 1-deoxy-D-xylulose reductoisomerase (DXPRIi), EC 1.1.1.267
   1-deoxy-D-xylulose 5-phosphate + H+ + Nicotinamide adenine dinucleotide phosphate - reduced -> 2-C-methyl-D-erythritol 4-phosphate + Nicotinamide adenine dinucleotide phosphate  (cytosol)
   Genes: WP_047253321.1

7. 2-C-methyl-D-erythritol 4-phosphate cytidylyltransferase (MEPCT), EC 2.7.7.60
   2-C-methyl-D-erythritol 4-phosphate + CTP + H+ -> 4-(cytidine 5'-diphospho)-2-C-methyl-D-erythritol + Diphosphate  (cytosol)
   Genes: WP_047253826.1

8. 4-(cytidine 5'-diphospho)-2-C-methyl-D-erythritol kinase (CDPMEK), EC 2.7.1.148
   4-(cytidine 5'-diphospho)-2-C-methyl-D-erythritol + ATP -> 2-phospho-4-(cytidine 5'-diphospho)-2-C-methyl-D-erythritol + ADP + H+  (cytosol)
   Genes: WP_047252623.1

9. 2-C-methyl-D-erythritol 2,4-cyclodiphosphate synthase (MECDPS), EC 4.6.1.12
   2-phospho-4-(cytidine 5'-diphospho)-2-C-methyl-D-erythritol -> 2-C-methyl-D-erythritol 2,4-cyclodiphosphate + CMP  (cytosol)
   Genes: WP_047253825.1

10. 2C-methyl-D-erythritol 2,4 cyclodiphosphate dehydratase (MECDPDH2)
   2-C-methyl-D-erythritol 2,4-cyclodiphosphate + Nicotinamide adenine dinucleotide - reduced -> 1-hydroxy-2-methyl-2-(E)-butenyl 4-diphosphate + H2O + Nicotinamide adenine dinucleotide  (cytosol)
   Genes: WP_047253319.1

11. 1-hydroxy-2-methyl-2-(E)-butenyl 4-diphosphate reductase (dmpp) (DMPPS), EC 1.17.1.2
   H+ + 1-hydroxy-2-methyl-2-(E)-butenyl 4-diphosphate + Nicotinamide adenine dinucleotide - reduced -> Dimethylallyl diphosphate + H2O + Nicotinamide adenine dinucleotide  (cytosol)
   Genes: WP_047252970.1 or WP_083985428.1

12. Dimethylallyltranstransferase (DMATT), EC 2.5.1.1
   Dimethylallyl diphosphate + Isopentenyl diphosphate -> Geranyl diphosphate + Diphosphate  (cytosol)
   Genes: WP_052844280.1 or WP_083985528.1

13. Geranyltranstransferase (GRTT), EC 2.5.1.10
   Geranyl diphosphate + Isopentenyl diphosphate -> Farnesyl diphosphate + Diphosphate  (cytosol)
   Genes: WP_052844280.1 or WP_083985424.1

14. Octaprenyl pyrophosphate synthase (OCTDPS), EC 2.5.1.90
   Farnesyl diphosphate + 5 Isopentenyl diphosphate -> All-trans-Octaprenyl diphosphate + 5 Diphosphate  (cytosol)

15. 1,4-dihydroxy-2-naphthoate octaprenyltransferase (DHNAOT)
   1,4-Dihydroxy-2-naphthoate + All-trans-Octaprenyl diphosphate -> 2-Demethylmenaquinone 8 + CO2 + H+ + Diphosphate  (cytosol)
   Genes: WP_083985390.1

16. S-adenosylmethione:2-demethylmenaquinone methyltransferase (AMMQT8_2)
   2-Demethylmenaquinone 8 + S-Adenosyl-L-methionine -> S-Adenosyl-L-homocysteine + H+ + Menaquinone 8  (cytosol)
   Genes: WP_083985413.1 or WP_083985457.1

17. Isopentenyl-diphosphate D-isomerase (IPDDI), EC 5.3.3.2
   Isopentenyl diphosphate <-> Dimethylallyl diphosphate  (cytosol)
   Genes: WP_047253539.1

18. 1-hydroxy-2-methyl-2-(E)-butenyl 4-diphosphate reductase (ipdp) (IPDPS), EC 1.17.1.2
   H+ + 1-hydroxy-2-methyl-2-(E)-butenyl 4-diphosphate + Nicotinamide adenine dinucleotide - reduced -> H2O + Isopentenyl diphosphate + Nicotinamide adenine dinucleotide  (cytosol)
   Genes: WP_047252970.1 or WP_083985428.1

19. Pyridoxine 5'-phosphate synthase (PDX5PS)
   1-deoxy-D-xylulose 5-phosphate + Nicotinamide adenine dinucleotide + O-Phospho-4-hydroxy-L-threonine -> CO2 + H+ + 2 H2O + Nicotinamide adenine dinucleotide - reduced + Pyridoxine 5'-phosphate + Phosphate  (cytosol)

20. Pyridoxine 5'-phosphate oxidase (PDX5POi), EC 1.4.3.5
   O2 + Pyridoxine 5'-phosphate -> Hydrogen peroxide + Pyridoxal 5'-phosphate  (cytosol)

21. Pyridoxal 5-phosphate phosphatase (PYDXPP), EC 3.1.3.74
   H2O + Pyridoxal 5'-phosphate -> Phosphate + Pyridoxal  (cytosol)
   Genes: WP_047253520.1 or WP_047253982.1

22. Pyridoxal kinase (PYDXK), EC 2.7.1.35
   ATP + Pyridoxal -> ADP + H+ + Pyridoxal 5'-phosphate  (cytosol)
   Genes: WP_047253520.1

23. Pyridoxine 5-phosphate phosphatase (PDXPP), EC 3.1.3.74
   H2O + Pyridoxine 5'-phosphate -> Phosphate + Pyridoxine  (cytosol)
   Genes: WP_047253520.1 or WP_047253982.1

24. Pyridoxine kinase (PYDXNK), EC 2.7.1.35
   ATP + Pyridoxine -> ADP + H+ + Pyridoxine 5'-phosphate  (cytosol)
   Genes: WP_047253520.1

25. Thiazole phosphate synthesis (THZPSN)
   ATP + L-Cysteine + 1-deoxy-D-xylulose 5-phosphate + L-Tyrosine -> 4-Methyl-5-(2-phosphoethyl)-thiazole + L-Alanine + AMP + CO2 + H+ + H2O + Diphosphate + 4-Hydroxy-benzyl alcohol  (cytosol)
   Genes: WP_047253348.1 or WP_047253350.1

26. Thiamine-phosphate diphosphorylase (TMPPP), EC 2.5.1.3
   2-Methyl-4-amino-5-hydroxymethylpyrimidine diphosphate + 4-Methyl-5-(2-phosphoethyl)-thiazole + H+ -> Diphosphate + Thiamin monophosphate  (cytosol)
   Genes: WP_083985517.1

27. Thiamine-phosphate kinase (TMPK), EC 2.7.4.16
   ATP + Thiamin monophosphate -> ADP + Thiamine diphosphate  (cytosol)
   Genes: WP_047252952.1

28. 2-oxoglutarate decarboxylase (OXGDC2), EC 4.1.1.71
   2-Oxoglutarate + H+ + Thiamine diphosphate -> CO2 + Succinate semialdehyde-thiamin diphosphate anion  (cytosol)
   Genes: WP_047254148.1

29. 2-succinyl-6-hydroxy-2,4-cyclohexadiene 1-carboxylate synthase (SHCHCS2)
   Isochorismate + Succinate semialdehyde-thiamin diphosphate anion -> 2-Succinyl-6-hydroxy-2,4-cyclohexadiene-1-carboxylate + Pyruvate + Thiamine diphosphate  (cytosol)
   Genes: WP_047254148.1

30. O-succinylbenzoate-CoA synthase (SUCBZS), EC 4.2.1.113
   2-Succinyl-6-hydroxy-2,4-cyclohexadiene-1-carboxylate -> H2O + O-Succinylbenzoate  (cytosol)
   Genes: WP_047252278.1

31. O-succinylbenzoate-CoA ligase (SUCBZL), EC 6.2.1.26
   ATP + Coenzyme A + O-Succinylbenzoate -> AMP + Diphosphate + O-Succinylbenzoyl-CoA  (cytosol)
   Genes: WP_083985391.1

32. Naphthoate synthase (NPHS), EC 4.1.3.36
   O-Succinylbenzoyl-CoA -> Coenzyme A + 1,4-Dihydroxy-2-naphthoate  (cytosol)
   Genes: WP_047252277.1

33. Thiamin pyrophosphatase (TDP), EC 3.6.1.15
   H2O + Thiamine diphosphate -> H+ + Phosphate + Thiamin monophosphate  (cytosol)
   Genes: WP_047254088.1

34. S-adenosylmethione:2-demthylmenaquinole methyltransferase (menaquinone 8) (AMMQLT8), EC 2.1.1.163
   2-Demethylmenaquinol 8 + S-Adenosyl-L-methionine -> S-Adenosyl-L-homocysteine + H+ + Menaquinol 8  (cytosol)
   Genes: WP_083985457.1

35. 4-amino-2-methyl-5-phosphomethylpyrimidine synthetase (AMPMS)
   5-amino-1-(5-phospho-D-ribosyl)imidazole + H2O -> 4-Amino-2-methyl-5-phosphomethylpyrimidine + 2 Formate + 4 H+  (cytosol)
   Genes: WP_047253347.1

36. Phosphomethylpyrimidine kinase (PMPK), EC 2.7.4.7
   4-Amino-2-methyl-5-phosphomethylpyrimidine + ATP -> 2-Methyl-4-amino-5-hydroxymethylpyrimidine diphosphate + ADP  (cytosol)

37. 2-Methyl-4-amino-5-hydroxymethylpyrimidine diphosphatase (2MAHMP)
   2-Methyl-4-amino-5-hydroxymethylpyrimidine diphosphate + H2O -> 4-Amino-2-methyl-5-phosphomethylpyrimidine + H+ + Phosphate  (cytosol)
   Genes: WP_047252401.1 or WP_047254088.1

38. 4-amino-2-methyl-5-phosphomethylpyrimidine synthetase (AMPMS2)
   5-amino-1-(5-phospho-D-ribosyl)imidazole + H2O + Nicotinamide adenine dinucleotide -> 4-Amino-2-methyl-5-phosphomethylpyrimidine + 2 Formate + 3 H+ + Nicotinamide adenine dinucleotide - reduced  (cytosol)
   Genes: WP_047253347.1

39. Aspartate 1-decarboxylase (ASP1DC), EC 4.1.1.15
   L-Aspartate + H+ -> Beta-Alanine + CO2  (cytosol)
   Genes: WP_047252303.1

40. Pantothenate synthase (PANTS), EC 6.3.2.1
   Beta-Alanine + ATP + (R)-Pantoate -> AMP + H+ + (R)-Pantothenate + Diphosphate  (cytosol)
   Genes: WP_047252080.1 or WP_047253850.1

41. Pantothenate kinase (PNTK), EC 2.7.1.33
   ATP + (R)-Pantothenate -> D-4'-Phosphopantothenate + ADP + H+  (cytosol)
   Genes: WP_047252698.1

42. Phosphopantothenate-cysteine ligase (PPNCL2), EC 6.3.2.5
   D-4'-Phosphopantothenate + CTP + L-Cysteine -> N-((R)-4-Phosphopantothenoyl)-L-cysteine + CMP + H+ + Diphosphate  (cytosol)
   Genes: WP_047253154.1

43. Phosphopantothenoylcysteine decarboxylase (PPCDC), EC 4.1.1.36
   N-((R)-4-Phosphopantothenoyl)-L-cysteine + H+ -> CO2 + Pantetheine 4'-phosphate  (cytosol)
   Genes: WP_047253154.1

44. Pantetheine-phosphate adenylyltransferase (PTPATi), EC 2.7.7.3
   ATP + H+ + Pantetheine 4'-phosphate -> Dephospho-CoA + Diphosphate  (cytosol)
   Genes: WP_047252960.1

45. Dephospho-CoA kinase (DPCOAK), EC 2.7.1.24
   ATP + Dephospho-CoA -> ADP + Coenzyme A + H+  (cytosol)
   Genes: WP_047252972.1

46. Biotin synthase (ala-L producing) (BTS2)
   L-Cysteine + Dethiobiotin -> L-Alanine + Biotin + 2 H+  (cytosol)
   Genes: WP_047252038.1

47. Biotin synthase (BTS3r), EC 2.8.1.6
   Dethiobiotin + 2 Sulfur <-> Biotin + Hydrogen sulfide  (cytosol)
   Genes: WP_047252038.1

48. 3,4-Dihydroxy-2-butanone-4-phosphate synthase (DB4PS), EC 4.1.99.12
   D-Ribulose 5-phosphate -> 3,4-dihydroxy-2-butanone 4-phosphate + Formate + H+  (cytosol)

49. Riboflavin synthase (RBFSa), EC 2.5.1.78
   4-(1-D-Ribitylamino)-5-aminouracil + 3,4-dihydroxy-2-butanone 4-phosphate -> 6,7-Dimethyl-8-(1-D-ribityl)lumazine + 2 H2O + Phosphate  (cytosol)
   Genes: WP_047253143.1 and WP_047253145.1

50. Riboflavin synthase (RBFSb), EC 2.5.1.9
   2 6,7-Dimethyl-8-(1-D-ribityl)lumazine -> 4-(1-D-Ribitylamino)-5-aminouracil + Riboflavin  (cytosol)
   Genes: WP_047253143.1 and WP_047253145.1

51. Riboflavin kinase (RBFK), EC 2.7.1.26
   ATP + Riboflavin -> ADP + FMN + H+  (cytosol)
   Genes: WP_047253291.1

52. FMN adenylyltransferase (FMNAT), EC 2.7.7.2
   ATP + FMN + H+ -> Flavin adenine dinucleotide oxidized + Diphosphate  (cytosol)
   Genes: WP_047253291.1

53. FMN reductase (FMNRx), EC 1.5.1.42
   FMN + H+ + Nicotinamide adenine dinucleotide - reduced -> Reduced FMN + Nicotinamide adenine dinucleotide  (cytosol)
   Genes: WP_047252733.1 or WP_047253183.1 or WP_047254206.1

54. FMN reductase (FMNRx2), EC 1.5.1.39
   FMN + H+ + Nicotinamide adenine dinucleotide phosphate - reduced -> Reduced FMN + Nicotinamide adenine dinucleotide phosphate  (cytosol)
   Genes: WP_047253183.1 or WP_047254206.1

55. Erythrose 4-phosphate dehydrogenase (E4PD), EC 1.2.1.72
   D-Erythrose 4-phosphate + H2O + Nicotinamide adenine dinucleotide <-> 4-Phospho-D-erythronate + 2 H+ + Nicotinamide adenine dinucleotide - reduced  (cytosol)
   Genes: WP_047253138.1

56. Erythronate 4-phosphate (4per) dehydrogenase (PERD), EC 1.1.1.290
   4-Phospho-D-erythronate + Nicotinamide adenine dinucleotide <-> H+ + Nicotinamide adenine dinucleotide - reduced + 2-Oxo-3-hydroxy-4-phosphobutanoate  (cytosol)

57. O-Phospho-4-hydroxy-L-threonine:2-oxoglutarate aminotransferase (OHPBAT), EC 2.6.1.52
   L-Glutamate + 2-Oxo-3-hydroxy-4-phosphobutanoate <-> 2-Oxoglutarate + O-Phospho-4-hydroxy-L-threonine  (cytosol)
   Genes: WP_047252562.1

58. FAD reductase (FADRx), EC 1.5.1.45
   Flavin adenine dinucleotide oxidized + H+ + Nicotinamide adenine dinucleotide - reduced -> Flavin adenine dinucleotide reduced + Nicotinamide adenine dinucleotide  (cytosol)
   Genes: WP_047253043.1

59. Glutathione oxidoreductase (GTHOr), EC 1.8.1.7
   Oxidized glutathione + H+ + Nicotinamide adenine dinucleotide phosphate - reduced <-> 2 Reduced glutathione + Nicotinamide adenine dinucleotide phosphate  (cytosol)
   Genes: WP_047253316.1 or WP_047253742.1

60. GTP cyclohydrolase I (GTPCI), EC 3.5.4.16
   GTP + H2O -> 2-Amino-4-hydroxy-6-(erythro-1,2,3-trihydroxypropyl)dihydropteridine triphosphate + Formate + H+  (cytosol)
   Genes: WP_047253856.1

61. Dihydroneopterin triphosphate pyrophosphatase (DNTPPA), EC 3.6.1.67
   2-Amino-4-hydroxy-6-(erythro-1,2,3-trihydroxypropyl)dihydropteridine triphosphate + H2O -> Dihydroneopterin monophosphate + H+ + Diphosphate  (cytosol)
   Genes: WP_047252473.1 or WP_047252618.1 or WP_047252810.1 or WP_047252949.1

62. Dihydroneopterin monophosphate dephosphorylase (DNMPPA), EC 3.6.1.-
   Dihydroneopterin monophosphate + H2O -> Dihydroneopterin + Phosphate  (cytosol)
   Genes: WP_047252473.1 or WP_047252618.1 or WP_047253849.1

63. Dihydroneopterin aldolase reversible (DHNPA2r), EC 4.1.2.25
   Dihydroneopterin <-> 6-hydroxymethyl dihydropterin + Glycolaldehyde  (cytosol)
   Genes: WP_047253854.1

64. 6-hydroxymethyl-dihydropterin pyrophosphokinase (HPPK2), EC 2.7.6.3
   6-hydroxymethyl dihydropterin + ATP -> 6-hydroxymethyl-dihydropterin pyrophosphate + AMP + H+  (cytosol)

65. GTP cyclohydrolase II (25drapp) (GTPCII2), EC 3.5.4.25
   GTP + 3 H2O -> 2,5-Diamino-6-(ribosylamino)-4-(3H)-pyrimidinone 5'-phosphate + Formate + 2 H+ + Diphosphate  (cytosol)

66. Diaminohydroxyphosphoribosylaminopryrimidine deaminase (25drapp) (DHPPDA2), EC 3.5.4.26
   2,5-Diamino-6-(ribosylamino)-4-(3H)-pyrimidinone 5'-phosphate + H+ + H2O -> 5-Amino-6-(5'-phosphoribosylamino)uracil + Ammonium  (cytosol)
   Genes: WP_047252463.1 or WP_047253146.1

67. 5-amino-6-(5-phosphoribosylamino)uracil reductase (APRAUR), EC 1.1.1.193
   5-Amino-6-(5'-phosphoribosylamino)uracil + H+ + Nicotinamide adenine dinucleotide phosphate - reduced -> 5-Amino-6-(5'-phosphoribitylamino)uracil + Nicotinamide adenine dinucleotide phosphate  (cytosol)
   Genes: WP_047252463.1

68. Pyrimidine phosphatase (PMDPHT), EC 3.1.3.-
   5-Amino-6-(5'-phosphoribitylamino)uracil + H2O -> 4-(1-D-Ribitylamino)-5-aminouracil + Phosphate  (cytosol)

69. GTP diphosphokinase (GTPDPK), EC 2.7.6.5
   ATP + GTP -> AMP + Guanosine 3'-diphosphate 5'-triphosphate + H+  (cytosol)
   Genes: WP_047253192.1 or WP_047253408.1

70. Guanosine 3'-diphosphate 5'-triphosphate 3'-diphosphatase (GDPTPDP), EC 3.1.7.2
   Guanosine 3'-diphosphate 5'-triphosphate + H2O -> GTP + Diphosphate  (cytosol)

71. Hydroxymethylpyrimidine kinase (ATP) (HMPK1), EC 2.7.1.49
   4-Amino-5-hydroxymethyl-2-methylpyrimidine + ATP -> 4-Amino-2-methyl-5-phosphomethylpyrimidine + ADP + H+  (cytosol)
   Genes: WP_047253520.1

72. Isochorismate synthase (ICHORS), EC 5.4.4.2
   Chorismate <-> Isochorismate  (cytosol)
   Genes: WP_047252933.1

73. 3-methyl-2-oxobutanoate hydroxymethyltransferase (MOHMT), EC 2.1.2.11
   3-Methyl-2-oxobutanoate + H2O + 5,10-Methylenetetrahydrofolate -> 2-Dehydropantoate + 5,6,7,8-Tetrahydrofolate  (cytosol)
   Genes: WP_047252081.1

74. 2-dehydropantoate 2-reductase (DPR), EC 1.1.1.169
   2-Dehydropantoate + H+ + Nicotinamide adenine dinucleotide phosphate - reduced -> Nicotinamide adenine dinucleotide phosphate + (R)-Pantoate  (cytosol)
   Genes: WP_047252753.1

75. NAD diphosphatase (NADDP), EC 3.6.1.9
   H2O + Nicotinamide adenine dinucleotide -> AMP + 2 H+ + NMN  (cytosol)
   Genes: WP_047252524.1 or WP_047252891.1

76. Nicotinamide-nucleotide adenylyltransferase (NMNAT), EC 2.7.7.18
   ATP + H+ + NMN -> Nicotinamide adenine dinucleotide + Diphosphate  (cytosol)

77. NAD kinase (NADK), EC 2.7.1.23
   ATP + Nicotinamide adenine dinucleotide -> ADP + H+ + Nicotinamide adenine dinucleotide phosphate  (cytosol)
   Genes: WP_083985461.1

78. NAD synthase (nh3) (NADS1), EC 6.3.1.5
   ATP + Deamino-NAD+ + Ammonium -> AMP + H+ + Nicotinamide adenine dinucleotide + Diphosphate  (cytosol)
   Genes: WP_047253724.1

79. Nicotinamidase (NNAM), EC 3.5.1.19
   H2O + Nicotinamide -> Nicotinate + Ammonium  (cytosol)
   Genes: WP_047253683.1

80. Nicotinic acid mononucleotide pyrophosphorylase (NAMNPP), EC 6.3.4.21
   ATP + H2O + Nicotinate + 5-Phospho-alpha-D-ribose 1-diphosphate -> ADP + Nicotinate D-ribonucleotide + Phosphate + Diphosphate  (cytosol)
   Genes: WP_047254414.1

81. Ribosylnicotinamide kinase (RNMK), EC 2.7.1.22
   ATP + N Ribosylnicotinamide C11H15N2O5 -> ADP + H+ + NMN  (cytosol)
   Genes: WP_083985600.1

82. Coproporphyrinogen oxidase (O2 required) (CPPPGO), EC 1.3.3.3
   Coproporphyrinogen III + 2 H+ + O2 -> 2 CO2 + 2 H2O + Protoporphyrinogen IX  (cytosol)
   Genes: WP_047253527.1

83. Protoporphyrinogen oxidase (aerobic) (PPPGO), EC 1.3.3.4
   1.5 O2 + Protoporphyrinogen IX -> 3 H2O + Protoporphyrin  (cytosol)
   Genes: WP_047252259.1

84. Ferrochelatase (FCLT), EC 4.99.1.1
   Fe2+ + Protoporphyrin -> 2 H+ + Protoheme  (cytosol)
   Genes: WP_047254287.1

85. Glutamate-1-semialdehyde aminotransferase (G1SAT), EC 5.4.3.8
   L-Glutamate 1-semialdehyde <-> 5-Amino-4-oxopentanoate  (cytosol)
   Genes: WP_047252261.1

86. Porphobilinogen synthase (PPBNGS), EC 4.2.1.24
   2 5-Amino-4-oxopentanoate -> H+ + 2 H2O + Porphobilinogen  (cytosol)
   Genes: WP_083985389.1

87. Hydroxymethylbilane synthase (HMBS), EC 4.3.1.8
   H2O + 4 Porphobilinogen -> Hydroxymethylbilane + 4 Ammonium  (cytosol)
   Genes: WP_047252253.1

88. Uroporphyrinogen-III synthase (UPP3S), EC 4.2.1.75
   Hydroxymethylbilane -> H2O + Uroporphyrinogen III  (cytosol)
   Genes: WP_047252255.1

89. Uroporphyrinogen methyltransferase (UPP3MT), EC 2.1.1.107
   2 S-Adenosyl-L-methionine + Uroporphyrinogen III -> 2 S-Adenosyl-L-homocysteine + Dihydrosirohydrochlorin + H+  (cytosol)
   Genes: WP_083985714.1

90. Sirohydrochlorin dehydrogenase (NAD) (SHCHD2), EC 1.3.1.76
   Dihydrosirohydrochlorin + Nicotinamide adenine dinucleotide -> H+ + Nicotinamide adenine dinucleotide - reduced + Sirohydrochlorin  (cytosol)
   Genes: WP_083985714.1

91. Sirohydrochlorin ferrochelatase (SHCHF), EC 4.99.1.4
   Fe2+ + Sirohydrochlorin -> 3 H+ + Siroheme  (cytosol)
   Genes: WP_083985714.1

92. SHCHD3
   Dihydrosirohydrochlorin + Nicotinamide adenine dinucleotide -> H+ + Nicotinamide adenine dinucleotide - reduced + Sirohydrochlorin 2  (cytosol)
   Genes: WP_083985714.1

93. Uroporphyrinogen decarboxylase (uroporphyrinogen III) (UPPDC1), EC 4.1.1.37
   4 H+ + Uroporphyrinogen III -> 4 CO2 + Coproporphyrinogen III  (cytosol)
   Genes: WP_047252258.1

94. Glutamyl-tRNA reductase (GLUTRR), EC 1.2.1.70
   L-Glutamyl-tRNA(Glu) + H+ + Nicotinamide adenine dinucleotide phosphate - reduced -> L-Glutamate 1-semialdehyde + Nicotinamide adenine dinucleotide phosphate + TRNA (Glu)  (cytosol)
   Genes: WP_047252252.1

95. Glutamyl-tRNA synthetase (GLUTRS), EC 6.1.1.24
   ATP + L-Glutamate + TRNA (Glu) -> AMP + L-Glutamyl-tRNA(Glu) + Diphosphate  (cytosol)
   Genes: WP_047254125.1

96. Hypothetical enyme (HYPOE), EC 3.1.3.74
   H2O + Pyridoxamine 5'-phosphate -> Phosphate + Pyridoxamine  (cytosol)

97. Pyridoxamine kinase (PYDAMK), EC 2.7.1.35
   ATP + Pyridoxamine -> ADP + H+ + Pyridoxamine 5'-phosphate  (cytosol)
   Genes: WP_047253520.1